Pathway: RNA degradation - Pseudomonas hefeiensis
KEGG pathway phef03018
Organism: Pseudomonas hefeiensis (Prokaryotes > Bacteria > other Gammaproteobacteria > Pseudomonas)
Genes are placed on KEGG's reference pathway by orthology. The organism may not use every step.
Class: Genetic Information Processing > Folding, sorting and degradation

Genes
* PSH57_01345: RNA pyrophosphohydrolase [K08311; EC 3.6.1.-]
* rne (PSH57_08010): ribonuclease E [K08300; EC 3.1.26.12]
* rhlB (PSH57_05285): ATP-dependent RNA helicase RhlB [K03732; EC 5.6.2.7]
* eno (PSH57_23020): phosphopyruvate hydratase [K01689; EC 4.2.1.11]
* pnp (PSH57_04130): polyribonucleotide nucleotidyltransferase [K00962; EC 2.7.7.8]
* PSH57_25015: DEAD/DEAH box helicase [K11927; EC 5.6.2.7]
* PSH57_26920: DEAD/DEAH box helicase [K11927; EC 5.6.2.7]
* rnr (PSH57_02850): ribonuclease R [K12573; EC 3.1.13.1]
* PSH57_20070: DEAD/DEAH box helicase [K05592; EC 5.6.2.7]
* PSH57_01505: RecQ family ATP-dependent DNA helicase [K03654; EC 5.6.2.4]
* rho (PSH57_27735): transcription termination factor Rho [K03628]
* dnaK (PSH57_04020): molecular chaperone DnaK [K04043]
* groL (PSH57_06320): chaperonin GroEL [K04077; EC 5.6.1.7]
* hfq (PSH57_02805): RNA chaperone Hfq [K03666]
* ppk1 (PSH57_27775): polyphosphate kinase 1 [K00937; EC 2.7.4.1]
* PSH57_24400: polynucleotide adenylyltransferase PcnB [K00970; EC 2.7.7.19]
